UDP-N-acetyl-alpha-D-glucosamine biosynthesis in Ogataea arabinofermentans

Class: Nucleotide-sugar biosynthesis. Proteins placed by automatic annotation (unreviewed entries).

Sub-pathway: N-acetyl-alpha-D-glucosamine 1-phosphate from alpha-D-glucosamine 6-phosphate (route I)
Step 1 of 2: glucosamine-phosphate N-acetyltransferase (EC 2.3.1.4). Genes: CANARDRAFT_27454 (A0A1E4T377)
  D-glucosamine 6-phosphate + acetyl-CoA = N-acetyl-D-glucosamine 6-phosphate + CoA + H(+) [RHEA:10292]
Step 2 of 2: phosphoacetylglucosamine mutase (EC 5.4.2.3). Genes: CANARDRAFT_9743 (A0A1E4SV79)
  N-acetyl-alpha-D-glucosamine 1-phosphate = N-acetyl-D-glucosamine 6-phosphate [RHEA:23804]

Sub-pathway: alpha-D-glucosamine 6-phosphate from D-fructose 6-phosphate
Step 1 of 1: glutamine--fructose-6-phosphate transaminase (isomerizing) (EC 2.6.1.16). Genes: CANARDRAFT_192894 (A0A1E4T843)
  D-fructose 6-phosphate + L-glutamine = D-glucosamine 6-phosphate + L-glutamate [RHEA:13237]
